Organism: Pandoraea iniqua. Proteins placed by automatic annotation (unreviewed entries).

Sub-pathway: phosphatidylethanolamine from CDP-diacylglycerol
Step 2 of 2: phosphatidylserine decarboxylase (EC 4.1.1.65). Genes: psd_3 (PIN31115_02774, A0A5E4VP28)
  a 1,2-diacyl-sn-glycero-3-phospho-L-serine + H(+) = a 1,2-diacyl-sn-glycero-3-phosphoethanolamine + CO2 [RHEA:20828]

Pathway: phosphatidylethanolamine biosynthesis (phospholipid metabolism) in Pandoraea iniqua.
